Ubiquinone biosynthesis in Salinicola corii

Class: Cofactor biosynthesis. Proteins placed by automatic annotation (unreviewed entries).

Member: chorismate lyase (EC 4.1.3.40). Genes: ubiC (F0A16_09810, A0A640WF62)
  chorismate = 4-hydroxybenzoate + pyruvate [RHEA:16505]
Member: 4-hydroxybenzoate polyprenyltransferase (EC 2.5.1.39). Genes: ubiA (F0A16_09805, A0A640WF52)
  all-trans-octaprenyl diphosphate + 4-hydroxybenzoate = 4-hydroxy-3-(all-trans-octaprenyl)benzoate + diphosphate [RHEA:27782]
Member: 2-methoxy-6-polyprenyl-1,4-benzoquinol methylase (EC 2.1.1.201); demethylmenaquinone methyltransferase (EC 2.1.1.163). Genes: ubiE (F0A16_06310, A0A640WHN7)
  a 2-methoxy-6-(all-trans-polyprenyl)benzene-1,4-diol + S-adenosyl-L-methionine = a 5-methoxy-2-methyl-3-(all-trans-polyprenyl)benzene-1,4-diol + S-adenosyl-L-homocysteine + H(+) [RHEA:28286]
  a 2-demethylmenaquinol + S-adenosyl-L-methionine = a menaquinol + S-adenosyl-L-homocysteine + H(+) [RHEA:42640]
Member: 4-hydroxy-3-polyprenylbenzoate decarboxylase (EC 4.1.1.98). Genes: ubiD (F0A16_06165, A0A640WHN4)
  a 4-hydroxy-3-(all-trans-polyprenyl)benzoate + H(+) = a 2-(all-trans-polyprenyl)phenol + CO2 [RHEA:41680]
Member: 3-demethylubiquinol 3-O-methyltransferase (EC 2.1.1.64); 2-polyprenyl-6-hydroxyphenol methylase (EC 2.1.1.222). Genes: ubiG (F0A16_08100, A0A640WGD0)
  a 3-demethylubiquinol + S-adenosyl-L-methionine = a ubiquinol + S-adenosyl-L-homocysteine + H(+) [RHEA:44380]
  a 3-(all-trans-polyprenyl)benzene-1,2-diol + S-adenosyl-L-methionine = a 2-methoxy-6-(all-trans-polyprenyl)phenol + S-adenosyl-L-homocysteine + H(+) [RHEA:31411]
Member: 3-demethoxyubiquinol 3-hydroxylase (EC 1.14.99.60). Genes: coq7 (F0A16_18280, A0A640W8U9)
  a 5-methoxy-2-methyl-3-(all-trans-polyprenyl)benzene-1,4-diol + AH2 + O2 = a 3-demethylubiquinol + A + H2O [RHEA:50908]
Other members. Genes: ubiK (F0A16_14460, A0A640WA12), ubiM (F0A16_11295, A0A640WE73), ubiH (F0A16_08960, A0A640WEP6), F0A16_08955 (A0A640WEP8), ubiB (F0A16_06300, A0A640WHQ2), ubiJ (F0A16_06305, A0A640WHU0)
